Pentose phosphate pathway in Zhihengliuella halotolerans

Class: Carbohydrate degradation. Proteins placed by automatic annotation (unreviewed entries).

Sub-pathway: D-glyceraldehyde 3-phosphate and beta-D-fructose 6-phosphate from D-ribose 5-phosphate and D-xylulose 5-phosphate (non-oxidative stage)
Step 2 of 3: transaldolase (EC 2.2.1.2). Genes: tal (EV380_1075, A0A4Q8ABT6)
  D-sedoheptulose 7-phosphate + D-glyceraldehyde 3-phosphate = D-erythrose 4-phosphate + beta-D-fructose 6-phosphate [RHEA:17053]

Sub-pathway: D-ribulose 5-phosphate from D-glucose 6-phosphate (oxidative stage)
Step 1 of 3: glucose-6-phosphate dehydrogenase (NADP(+)) (EC 1.1.1.49); glucose-6-phosphate dehydrogenase [NAD(P)(+)] (EC 1.1.1.363). Genes: zwf (EV380_1077, A0A4V2G9T0)
  D-glucose 6-phosphate + NADP(+) = 6-phospho-D-glucono-1,5-lactone + NADPH + H(+) [RHEA:15841]
Step 3 of 3: phosphogluconate dehydrogenase (NADP(+)-dependent, decarboxylating) (EC 1.1.1.44). Genes: EV380_1029 (A0A4Q8AD58)
  6-phospho-D-gluconate + NADP(+) = D-ribulose 5-phosphate + CO2 + NADPH [RHEA:10116]
